phaeogem Ectocarpus subulatus: sphingolipid biosynthesis (yeast)
Organism: Ectocarpus subulatus
5 reactions and 5 genes.

1. RXN-20396
   stearoyl-CoA + L-serine + H+ => C20 3-dehydrosphinganine + CO2 + CoA  (cytosol)
   Genes: (EsuBft64_21) or (EsuBft815_3)

2. RXN-12642
   C20 3-dehydrosphinganine + NADPH + H+ => C20 sphinganine + NADP+  (cytosol)
   Genes: predicted_Ecto_sp3_F_contig667_14731_1_vs_scaffold509

3. inositol phosphoceramide synthase (RXN3O-581)
   a 1-phosphatidyl-1D-myo-inositol + a very-long-chain (2'R)-2'-hydroxy-phytoceramide => a 1,2-diacyl-sn-glycerol + (4R)-4-hydroxy-N-[(2R)-2-hydroxy-very-long-chain-acyl]-1-O-[(1D-myo-inositol-1-O-yl)hydroxyphosphoryl]sphinganine  (cytosol)
   Genes: (EsuBft1107_3) or (EsuBft183_15)

4. Palmitoyl-CoA:L-serine C-palmitoyltransferase (decarboxylating) (SERINE-C-PALMITOYLTRANSFERASE-RXN)
   palmitoyl-CoA + L-serine + H+ => 3-dehydrosphinganine + CO2 + CoA  (cytosol)
   Genes: (EsuBft815_3) or (EsuBft64_21)

5. Sphinganine:NADP+ 3-oxidoreductase (3-DEHYDROSPHINGANINE-REDUCTASE-RXN)
   3-dehydrosphinganine + NADPH + H+ => sphinganine + NADP+  (cytosol)
   Genes: predicted_Ecto_sp3_F_contig667_14731_1_vs_scaffold509

Genes: predicted_Ecto_sp3_F_contig667_14731_1_vs_scaffold509, EsuBft64_21, EsuBft815_3, EsuBft1107_3, EsuBft183_15